# Lipoic acid metabolism - Staphylococcus hsinchuensis
KEGG pathway shsi00785
Organism: Staphylococcus hsinchuensis (Prokaryotes > Bacteria > Bacilli > Staphylococcus)
Derived from the reference map by orthology, which does not show that the pathway is active here.
Only part of this genome's gene assignments is listed here.
Class: Metabolism > Metabolism of cofactors and vitamins

Glycine cleavage system (module M00621, partly present):
1) Glycine + Lipoylprotein <=> [Protein]-S8-aminomethyldihydrolipoyllysine + CO2 (R03425, EC 1.4.4.2). Catalysed by glycine cleavage system P protein (glycine dehydrogenase) subunit 1: gcvPA (QQM35_08810).
2) [Protein]-S8-aminomethyldihydrolipoyllysine + Tetrahydrofolate <=> Dihydrolipoylprotein + 5,10-Methylenetetrahydrofolate + Ammonia (R04125, EC 2.1.2.10). Catalysed by glycine cleavage system T protein (aminomethyltransferase): gcvT (QQM35_08815).
3) Dihydrolipoylprotein <=> Lipoylprotein. Dihydrolipoylprotein + NAD+ <=> Lipoylprotein + NADH + H+ (R03815, EC 1.8.1.4). Catalysed by dihydrolipoyl dehydrogenase: lpdA (QQM35_06850), lpdA (QQM35_08725).
4) From the substrate of step 2: Glycine + Tetrahydrofolate => Ammonia + 5,10-Methylenetetrahydrofolate. Glycine + Tetrahydrofolate + NAD+ <=> 5,10-Methylenetetrahydrofolate + Ammonia + CO2 + NADH + H+ (R01221, EC 1.4.1.27). Catalysed by glycine cleavage system P protein (glycine dehydrogenase) subunit 1: gcvPA; dihydrolipoyl dehydrogenase: lpdA; glycine cleavage system T protein (aminomethyltransferase): gcvT; glycine cleavage system H protein: gcvH (QQM35_05690).

Lipoic acid biosynthesis, plants and bacteria, octanoyl-ACP => dihydrolipoyl-E2/H (module M00881, partly present):
1) Octanoyl-[acp] => [Lipoyl-carrier protein E2]-N6-octanoyl-L-lysine. Reaction R12427.
2) [Lipoyl-carrier protein E2]-N6-octanoyl-L-lysine => Enzyme N6-(dihydrolipoyl)lysine. [Lipoyl-carrier protein E2]-N6-octanoyl-L-lysine + [Fe-S] cluster scaffold protein carrying a [4Fe-4S]2+ cluster + 2 S-Adenosyl-L-methionine + 2 Reduced [2Fe-2S] ferredoxin + 8 H+ <=> Enzyme N6-(dihydrolipoyl)lysine + [Fe-S] cluster scaffold protein + 2 Hydrogen sulfide + 4 Fe2+ + 2 L-Methionine + 2 5'-Deoxyadenosine + 2 Oxidized [2Fe-2S] ferredoxin (R12423, EC 2.8.1.8). Catalysed by lipoyl synthase: lipA (QQM35_06100).
3) From the substrate of step 1: Octanoyl-[acp] => [Glycine cleavage system H]-N6-octanoyl-L-lysine. Reaction R12428.
4) [Glycine cleavage system H]-N6-octanoyl-L-lysine => Dihydrolipoylprotein. [Glycine cleavage system H]-N6-octanoyl-L-lysine + [Fe-S] cluster scaffold protein carrying a [4Fe-4S]2+ cluster + 2 S-Adenosyl-L-methionine + 2 Reduced [2Fe-2S] ferredoxin + 8 H+ <=> Dihydrolipoylprotein + [Fe-S] cluster scaffold protein + 2 Hydrogen sulfide + 4 Fe2+ + 2 L-Methionine + 2 5'-Deoxyadenosine + 2 Oxidized [2Fe-2S] ferredoxin (R12424, EC 2.8.1.8). Catalysed by lipoyl synthase: lipA.

Further reactions:
- Pyruvate + Thiamin diphosphate => 2-(alpha-Hydroxyethyl)thiamine diphosphate. Pyruvate + Thiamin diphosphate <=> 2-(alpha-Hydroxyethyl)thiamine diphosphate + CO2 (R00014, EC 1.2.4.1). Catalysed by pyruvate dehydrogenase E1 component subunit alpha: pdhA (QQM35_06835).
- 2-(alpha-Hydroxyethyl)thiamine diphosphate + Enzyme N6-(lipoyl)lysine <=> [Dihydrolipoyllysine-residue acetyltransferase] S-acetyldihydrolipoyllysine + Thiamin diphosphate (R03270, EC 1.2.4.1). Catalysed by pyruvate dehydrogenase E1 component subunit alpha: pdhA.
- Enzyme N6-(dihydrolipoyl)lysine <=> Enzyme N6-(lipoyl)lysine. Enzyme N6-(dihydrolipoyl)lysine + NAD+ <=> Enzyme N6-(lipoyl)lysine + NADH + H+ (R07618, EC 1.8.1.4). Catalysed by dihydrolipoyl dehydrogenase: lpdA.
- Links Thiamin diphosphate + 3-Methyl-2-oxobutanoic acid and 2-Methyl-1-hydroxypropyl-ThPP. 3-Methyl-2-oxobutanoic acid + Thiamin diphosphate <=> 2-Methyl-1-hydroxypropyl-ThPP + CO2 (R07599, EC 1.2.4.4). Catalysed by 2-oxoisovalerate dehydrogenase E1 component subunit alpha: QQM35_08720.
- Links 2-Methyl-1-hydroxypropyl-ThPP + Enzyme N6-(lipoyl)lysine and Thiamin diphosphate + [Dihydrolipoyllysine-residue (2-methylpropanoyl)transferase] S-(2-methylpropanoyl)dihydrolipoyllysine. 2-Methyl-1-hydroxypropyl-ThPP + Enzyme N6-(lipoyl)lysine <=> [Dihydrolipoyllysine-residue (2-methylpropanoyl)transferase] S-(2-methylpropanoyl)dihydrolipoyllysine + Thiamin diphosphate (R07600, EC 1.2.4.4). Catalysed by 2-oxoisovalerate dehydrogenase E1 component subunit alpha: QQM35_08720.
- Links Thiamin diphosphate + 4-Methyl-2-oxopentanoate and 3-Methyl-1-hydroxybutyl-ThPP. 4-Methyl-2-oxopentanoate + Thiamin diphosphate <=> 3-Methyl-1-hydroxybutyl-ThPP + CO2 (R07601, EC 1.2.4.4). Catalysed by 2-oxoisovalerate dehydrogenase E1 component subunit alpha: QQM35_08720.
- Links 3-Methyl-1-hydroxybutyl-ThPP + Enzyme N6-(lipoyl)lysine and Thiamin diphosphate + [Dihydrolipoyllysine-residue (2-methylpropanoyl)transferase] S-(3-methylbutanoyl)dihydrolipoyllysine. 3-Methyl-1-hydroxybutyl-ThPP + Enzyme N6-(lipoyl)lysine <=> [Dihydrolipoyllysine-residue (2-methylpropanoyl)transferase] S-(3-methylbutanoyl)dihydrolipoyllysine + Thiamin diphosphate (R07602, EC 1.2.4.4). Catalysed by 2-oxoisovalerate dehydrogenase E1 component subunit alpha: QQM35_08720.
- Links Thiamin diphosphate + (S)-3-Methyl-2-oxopentanoic acid and 2-Methyl-1-hydroxybutyl-ThPP. (S)-3-Methyl-2-oxopentanoic acid + Thiamin diphosphate <=> 2-Methyl-1-hydroxybutyl-ThPP + CO2 (R07603, EC 1.2.4.4). Catalysed by 2-oxoisovalerate dehydrogenase E1 component subunit alpha: QQM35_08720.
- Links 2-Methyl-1-hydroxybutyl-ThPP + Enzyme N6-(lipoyl)lysine and Thiamin diphosphate + [Dihydrolipoyllysine-residue (2-methylpropanoyl)transferase] S-(2-methylbutanoyl)dihydrolipoyllysine. 2-Methyl-1-hydroxybutyl-ThPP + Enzyme N6-(lipoyl)lysine <=> [Dihydrolipoyllysine-residue (2-methylpropanoyl)transferase] S-(2-methylbutanoyl)dihydrolipoyllysine + Thiamin diphosphate (R07604, EC 1.2.4.4). Catalysed by 2-oxoisovalerate dehydrogenase E1 component subunit alpha: QQM35_08720.
- [Dihydrolipoyllysine-residue succinyltransferase] S-glutaryldihydrolipoyllysine => Enzyme N6-(dihydrolipoyl)lysine + Glutaryl-CoA. Glutaryl-CoA + Enzyme N6-(dihydrolipoyl)lysine <=> CoA + [Dihydrolipoyllysine-residue succinyltransferase] S-glutaryldihydrolipoyllysine (R02571, EC 2.3.1.61). Catalysed by 2-oxoglutarate dehydrogenase E2 component (dihydrolipoamide succinyltransferase): sucB (QQM35_08280).
- [Dihydrolipoyllysine-residue succinyltransferase] S-succinyldihydrolipoyllysine => Succinyl-CoA + Enzyme N6-(dihydrolipoyl)lysine. Succinyl-CoA + Enzyme N6-(dihydrolipoyl)lysine <=> CoA + [Dihydrolipoyllysine-residue succinyltransferase] S-succinyldihydrolipoyllysine (R02570, EC 2.3.1.61). Catalysed by 2-oxoglutarate dehydrogenase E2 component (dihydrolipoamide succinyltransferase): sucB.

Modules complete in this genome:
- Lipoic acid biosynthesis, animals and bacteria, octanoyl-ACP => dihydrolipoyl-H => dihydrolipoyl-E2 (M00883)
